Flagellar assembly - Ketobacter alkanivorans
KEGG pathway kak02040
Organism: Ketobacter alkanivorans (Prokaryotes > Bacteria > other Gammaproteobacteria > Ketobacter)
Projected from a reference pathway through KEGG orthologs, so not all of it need apply to this organism.
Class: Cellular Processes > Cell motility

Genes
  Kalk_03990: flagellar hook-basal body complex protein FliE [K02408]
  fliE (Kalk_11235): flagellar hook-basal body complex protein FliE [K02408]
  Kalk_03985: flagellar M-ring protein FliF [K02409]
  fliF (Kalk_11230): flagellar M-ring protein FliF [K02409]
  Kalk_03980: flagellar motor switch protein FliG [K02410]
  Kalk_03975: hypothetical protein [K02411]
  Kalk_11220: hypothetical protein [K02411]
  fliI (Kalk_03970): flagellum-specific ATP synthase FliI [K02412; EC 7.4.2.8]
  fliI (Kalk_11215): flagellum-specific ATP synthase FliI [K02412; EC 7.4.2.8]
  fliJ (Kalk_03965): flagellar export protein FliJ [K02413]
  Kalk_18900: hypothetical protein [K02414]
  Kalk_16485: hypothetical protein [K02415]
  Kalk_18905: hypothetical protein [K02415]
  Kalk_18910: flagellar motor switch protein FliM [K02416]
  Kalk_11185: hypothetical protein [K02417]
  fliN (Kalk_18915): flagellar motor switch protein FliN [K02417]
  fliO (Kalk_18920): flagellar biosynthetic protein FliO [K02418]
  fliP (Kalk_11175): flagellar biosynthetic protein FliP [K02419]
  fliP (Kalk_18925): flagellar biosynthetic protein FliP [K02419]
  fliQ (Kalk_11290): flagellar biosynthetic protein FliQ [K02420]
  Kalk_18930: flagellar export apparatus protein FliQ [K02420]
  Kalk_11285: flagellar biosynthesis pathway protein FliR [K02421]
  fliR (Kalk_18935): flagellar biosynthetic protein FliR [K02421]
  flhA (Kalk_11275): flagellar biosynthesis protein FlhA [K02400]
  flhA (Kalk_18945): flagellar biosynthesis protein FlhA [K02400]
  Kalk_11280: hypothetical protein [K02401]
  flhB (Kalk_18940): flagellar biosynthesis protein FlhB [K02401]
  flgA (Kalk_04130): flagella basal body P-ring formation protein FlgA [K02386]
  flgA (Kalk_11260): flagella basal body P-ring formation protein FlgA [K02386]
  flgB (Kalk_04115): flagellar basal body rod protein FlgB [K02387]
  Kalk_11245: hypothetical protein [K02387]
  flgC (Kalk_04110): flagellar basal body rod protein FlgC [K02388]
  flgC (Kalk_11240): flagellar basal body rod protein FlgC [K02388]
  Kalk_04105: hypothetical protein [K02389]
  Kalk_11200: flagellar hook capping protein [K02389]
  Kalk_04100: flagellar hook protein FlgE [K02390]
  Kalk_11195: hypothetical protein [K02390]
  flgF (Kalk_04095): flagellar biosynthesis protein FlgF [K02391]
  Kalk_11270: hypothetical protein [K02391]
  flgG (Kalk_04090): flagellar basal-body rod protein FlgG [K02392]
  flgG (Kalk_11265): flagellar basal-body rod protein FlgG [K02392]
  Kalk_04085: flagellar basal body L-ring protein [K02393]
  Kalk_11255: hypothetical protein [K02393]
  Kalk_04080: flagellar biosynthesis protein FlgI [K02394]
  Kalk_11250: flagellar biosynthesis protein FlgI [K02394]
  Kalk_04075: hypothetical protein [K02395]
  Kalk_04070: flagellar hook-associated protein FlgK [K02396]
  flgL (Kalk_04065): flagellar hook-associated protein 3 [K02397]
  Kalk_19560: hypothetical protein [K21218]
  Kalk_04050: flagellin [K02406]
  Kalk_04060: flagellin [K02406]
  Kalk_19500: flagellin [K02406]
  Kalk_04040: hypothetical protein [K02407]
  fliS (Kalk_04035): flagellar export chaperone FliS [K02422]
  motA (Kalk_14875): flagellar motor stator protein MotA [K02556]
  Kalk_15320: flagellar motor protein PomA [K02556]
  motC (Kalk_18985): flagellar motor protein [K02556]
  Kalk_14880: hypothetical protein [K02557]
  Kalk_15325: hypothetical protein [K02557]
  Kalk_18990: hypothetical protein [K02557]
  flgM (Kalk_04135): flagellar biosynthesis anti-sigma factor FlgM [K02398]
  Kalk_04140: hypothetical protein [K02399]
  Kalk_16785: RNA polymerase sigma factor RpoD [K03086]
  Kalk_04025: sigma-54-dependent Fis family transcriptional regulator [K10941]
  Kalk_17190: RNA polymerase factor sigma-54 [K03092]
  Kalk_03995: sigma-54-dependent Fis family transcriptional regulator [K10943]
  Kalk_11170: hypothetical protein [K02405]
  fliA (Kalk_18960): RNA polymerase sigma factor FliA [K02405]
